Organism: Spiroplasma taiwanense CT-1. Proteins placed by automatic annotation (unreviewed entries).

Sub-pathway: GMP from XMP (L-Gln route)
Step 1 of 1: GMP synthase (glutamine-hydrolyzing) (EC 6.3.5.2). Genes: guaA (STAIW_v1c06850, S5LZY7)
  XMP + L-glutamine + ATP + H2O = GMP + L-glutamate + AMP + diphosphate + 2 H(+) [RHEA:11680]

Pathway: GMP biosynthesis (purine metabolism) in Spiroplasma taiwanense CT-1.
